S-adenosylmethioninamine biosynthesis in Vreelandella maris

Class: Amine and polyamine biosynthesis. Proteins placed by automatic annotation (unreviewed entries).

Sub-pathway: S-adenosylmethioninamine from S-adenosyl-L-methionine
Step 1 of 1: adenosylmethionine decarboxylase (EC 4.1.1.50). Genes: speD (HUO07_16375, A0A7Y6REU2)
  S-adenosyl-L-methionine + H(+) = S-adenosyl 3-(methylsulfanyl)propylamine + CO2 [RHEA:15981]
